Pyrimidine catabolism in Fusobacterium gonidiaformans 3 1 5R
Subsystem of AGORA2 Fusobacterium gonidiaformans 3 1 5R, a genome-scale metabolic model of Fusobacterium gonidiaformans 3 1 5R, version 2.01. It holds 8 reactions and 7 genes.

1. dCMP deaminase irreversible
   dCMP + H2O + H+ => dUMP + Ammonium  (cytosol)
   Genes: 469605.3.peg.1826

2. Deoxycytidine Deaminase, EC 3.5.4.5
   Deoxycytidine + H2O + H+ => Deoxyuridine + Ammonium  (cytosol)
   Genes: 469605.3.peg.1003
   Rhea 13436; KEGG R02485; MetaNetX MNXR97207

3. NAD dependent dihydoorotic acid dehydrogenase
   (S)-dihydroorotate + NAD+ => H+ + NADH + Orotate  (cytosol)
   Genes: 469605.7.1206_10.peg or 469605.7.1207_11.peg

4. DUTP Diphosphatase, EC 3.6.1.-, 3.6.1.23, 3.6.1.9
   dUTP + H2O => dUMP + H+ + Diphosphate  (cytosol)
   Genes: 469605.3.peg.1513
   Rhea 10251; KEGG R02100; MetaNetX MNXR97822

5. P1,P4-Bis(5-nucleosyl)-tetraphosphate nucleotidohydrolase, EC 3.6.1.17
   H2O + P1,P4-Bis(5-uridyl) tetraphosphate; UppppU <=> 2 H+ + UMP + UTP  (cytosol)
   Genes: 469605.3.peg.209
   MetaNetX MNXR73713

6. Cytidine Deaminase, EC 3.5.4.5
   Cytidine + H2O + H+ => Ammonium + Uridine  (cytosol)
   Genes: 469605.3.peg.1003
   Rhea 16072; KEGG R01878; MetaNetX MNXR97039

7. Pyrimidine-Nucleoside Phosphorylase (Uracil), EC 2.4.2.2, 2.4.2.3
   phosphate + Uridine <=> alpha-D-Ribose 1-phosphate + uracil  (cytosol)
   Genes: 469605.3.peg.1408
   Rhea 24391; KEGG R01876; MetaNetX MNXR103377

8. pyrimidine nucleoside phosphorylase cytosine, EC 2.4.2.2
   cytosine + alpha-D-Ribose 1-phosphate <=> Cytidine + phosphate  (cytosol)
   Genes: 469605.3.peg.1408
   MetaNetX MNXR4547

Genes: 469605.3.peg.1003, 469605.3.peg.1826, 469605.7.1206_10.peg, 469605.7.1207_11.peg, 469605.3.peg.1513, 469605.3.peg.1408, 469605.3.peg.209